beta-Lactam resistance - Brucella pseudintermedia
KEGG pathway bpsn01501
Organism: Brucella pseudintermedia (Prokaryotes > Bacteria > Alphaproteobacteria > Brucella)
Projected from a reference pathway through KEGG orthologs, so not all of it need apply to this organism.
Class: Human Diseases > Drug resistance: antimicrobial

Interactions and regulation (reference wiring, genes placed by orthology):
UDPMurNAc(oyl-L-Ala-D-gamma-Glu-L-Lys-D-Ala-D-Ala) inhibits NIK97_01010 [ampR].
NIK97_01010 [ampR] represses expression of blaOCH.
nagZ indirectly inhibits NIK97_01010 [ampR].
blaOCH inhibits beta-Lactam antibiotics.
beta-Lactam antibiotics inhibits NIK97_00520 [mrcA]/NIK97_02290 [mrcA]/NIK97_09990 [mrcA], NIK97_04895 [ftsI] and the complex of bepE/NIK97_02825 [acrB]/NIK97_10670 [acrB] + NIK97_02820 [acrA]/NIK97_10665 [acrA]/NIK97_10800 [acrA] + NIK97_02410 [tolC].
beta-Lactam antibiotics indirectly activates NIK97_12995 [oppA] group (NIK97_12995 [oppA], NIK97_13000 [oppA], NIK97_13005 [oppB], NIK97_13010 [oppC], NIK97_13015 [oppF]).
NIK97_12995 [oppA] group indirectly activates nagZ.

Genes:
nagZ (NIK97_02115): beta-N-acetylhexosaminidase [K01207; EC 3.2.1.52]
NIK97_01010: LysR substrate-binding domain-containing protein [K17850]
blaOCH (NIK97_01015): OCH family extended-spectrum class C beta-lactamase [K01467; EC 3.5.2.6]
NIK97_12995: peptide ABC transporter substrate-binding protein [K15580]
NIK97_13000: peptide ABC transporter substrate-binding protein [K15580]
NIK97_13005: ABC transporter permease subunit [K15581]
NIK97_13010: ABC transporter permease subunit [K15582]
NIK97_13015: ABC transporter ATP-binding protein [K10823]
NIK97_02820: efflux RND transporter periplasmic adaptor subunit [K03585]
NIK97_10665: efflux RND transporter periplasmic adaptor subunit [K03585]
NIK97_10800: efflux RND transporter periplasmic adaptor subunit [K03585]
NIK97_02825: efflux RND transporter permease subunit [K18138]
NIK97_10670: efflux RND transporter permease subunit [K18138]
bepE (NIK97_10805): multidrug efflux RND transporter permease subunit BepE [K18138]
NIK97_15755: ATP-binding protein [K18143; EC 2.7.13.3]
NIK97_15760: response regulator [K18144]
NIK97_02410: TolC family outer membrane protein [K12340]
NIK97_00520: penicillin-binding protein 1A [K05366; EC 2.4.99.28, 3.4.16.4]
NIK97_02290: penicillin-binding protein 1A [K05366; EC 2.4.99.28, 3.4.16.4]
NIK97_09990: penicillin-binding protein [K05366; EC 2.4.99.28, 3.4.16.4]
NIK97_04895: penicillin-binding protein 2 [K03587; EC 3.4.16.4]
